A KEGG organism pathway
Organism: Shewanella marisflavi (Prokaryotes > Bacteria > other Gammaproteobacteria > Shewanella)
Projected from a reference pathway through KEGG orthologs, so not all of it need apply to this organism.

[Interactions and regulation (reference wiring, genes placed by orthology)]
* ptsP activates CFF01_10030 [ptsH] by phosphorylation.
* CFF01_10030 [ptsH] activates the complex of CFF01_10040 [crr] + CFF01_06110 [ptsG] and CFF01_10040 [crr] by phosphorylation.
* The complex of CFF01_10040 [crr] + CFF01_06110 [ptsG] is linked to D-Glucose 6-phosphate (relation type not given).
* CFF01_10040 [crr] is linked to Maltose 6'-phosphate/D-Glucose 6-phosphate (relation type not given).
* CFF01_10040 [crr] is linked to Arbutin 6-phosphate/Salicin 6-phosphate/6-Phospho-beta-D-glucosyl-(1,4)-D-glucose (relation type not given).
* CFF01_10040 [crr] is linked to N-Acetylmuramic acid 6-phosphate (relation type not given).
* CFF01_10040 [crr] is linked to alpha,alpha'-Trehalose 6-phosphate (relation type not given).
* D-Glucose is linked to the complex of CFF01_10040 [crr] + CFF01_06110 [ptsG] (relation type not given).
* Maltose/D-Glucose is linked to CFF01_10040 [crr] (relation type not given).
* CFF01_14220 [ptsP] activates CFF01_16335 [ptsO] by phosphorylation.
* CFF01_16335 [ptsO] activates ptsN by phosphorylation.
* Arbutin/Salicin/Cellobiose is linked to CFF01_10040 [crr] (relation type not given).
* Nitrogen is linked to ptsN (relation type not given).
* alpha,alpha-Trehalose is linked to CFF01_10040 [crr] (relation type not given).
* N-Acetylmuramate is linked to CFF01_10040 [crr] (relation type not given).

[Genes]
* ptsP (CFF01_10035): phosphoenolpyruvate--protein phosphotransferase [K08483; EC 2.7.3.9]
* CFF01_10030: phosphocarrier protein HPr [K02784]
* CFF01_10040: PTS glucose transporter subunit IIA [K02777; EC 2.7.1.-]
* CFF01_06110: PTS glucose transporter subunit IIBC [K02779; EC 2.7.1.199]
* CFF01_14220: phosphoenolpyruvate--protein phosphotransferase [K08484; EC 2.7.3.9]
* CFF01_16335: HPr family phosphocarrier protein [K08485]
* ptsN (CFF01_16325): PTS IIA-like nitrogen-regulatory protein PtsN [K02806; EC 2.7.1.-]

The pathway described above: Phosphotransferase system (PTS) - Shewanella marisflavi
KEGG pathway smav02060
Class: Environmental Information Processing > Membrane transport
